Clusters of the STRING functional association network
Organism: Desulfonauticus submarinus
Each line gives the genes, then the name.

SDN44457.1 (Pseudaminic acid synthase); SDN44526.1 (UDP-2,4-diacetamido-2,4, 6-trideoxy-beta-L-altropyranose hydrolase); SDN44561.1 (N,N'-diacetyllegionaminate synthase); SDN44593.1 (N-acylneuraminate cytidylyltransferase); SDN44658.1 (Perosamine synthetase); SDN44693.1 (UDP-N-acetylglucosamine 4,6-dehydratase) -> Mixed, incl. NeuB family, and Acylneuraminate cytidylyltransferase
SDN44244.1 (Glycosyltransferase, GT2 family); SDN44284.1 (Glycosyltransferase, GT2 family); SDN44317.1 (Methyltransferase domain-containing protein); SDN44355.1 (UDP-galactose 4-epimerase); SDN44385.1 (Methyltransferase, FkbM family) -> Glycosyl transferase family 2, and Racemase and epimerase activity, acting on carbohydrates and derivatives
SDN60452.1 (UDP-glucose:(heptosyl)LPS alpha-1,3-glucosyltransferase); SDN64625.1 (ATP-binding cassette, subfamily B, MsbA); SDN64651.1 (Polysaccharide deacetylase); SDN64685.1 (Glycosyltransferase involved in cell wall bisynthesis); SDN64713.1 (Glycosyltransferase involved in cell wall bisynthesis); SDN64742.1 (O-antigen ligase); SDN64834.1 (Glycosyltransferase involved in cell wall bisynthesis); SDN64863.1 (Glycosyltransferase involved in cell wall bisynthesis); SDN95574.1 (Protein tyrosine phosphatase); SDN95976.1 (Glycosyltransferase involved in cell wall bisynthesis) -> Glycosyl transferases group 1, and Glycoside hydrolase/deacetylase, beta/alpha-barrel
SDN64651.1 (Polysaccharide deacetylase); SDN64685.1 (Glycosyltransferase involved in cell wall bisynthesis); SDN64713.1 (Glycosyltransferase involved in cell wall bisynthesis); SDN64834.1 (Glycosyltransferase involved in cell wall bisynthesis); SDN64863.1 (Glycosyltransferase involved in cell wall bisynthesis) -> Glycosyl transferases group 1
rpsT (SSU ribosomal protein S20P); rpmE (Large subunit ribosomal protein L31); rpmI (Large subunit ribosomal protein L35); rpmH (LSU ribosomal protein L34P); rpmF (Large subunit ribosomal protein L32); rpmB (Large subunit ribosomal protein L28); rpsU (Small subunit ribosomal protein S21) -> L28p-like, and Structural constituent of ribosome
SDN73458.1 (Putative hydrolase of the HAD superfamily); SDN73497.1 (Glycosyltransferase involved in cell wall bisynthesis); SDN73573.1 (Acetylornithine deacetylase/Succinyl-diaminopimelate desuccinylase); SDN73647.1 (Sucrose phosphorylase); SDN73683.1 (Glycosyltransferase involved in cell wall bisynthesis) -> Mixed, incl. 5-nucleotidase activity, and Glycoside hydrolase superfamily
SDN41276.1 (Glycosyltransferase involved in cell wall bisynthesis); SDN60813.1 (Undecaprenyl-diphosphatase); SDN60840.1 (Dolichyl-phosphate-mannose-protein mannosyltransferase); SDN60891.1 (HSP20 family protein); SDN60920.1 (Molecular chaperone IbpA, HSP20 family); SDN60958.1 (HSP20 family protein) -> HSP20-like chaperone, and Mannosylation
SDN27952.1 (KDO2-lipid IV(A) lauroyltransferase); SDN27991.1 (Hypothetical protein); kdsB (3-deoxy-manno-octulosonate cytidylyltransferase (CMP-KDO synthetase)); SDN20771.1 (3-deoxy-D-manno-octulosonic-acid transferase); SDN21012.1 (ADP-heptose:LPS heptosyltransferase); SDN21052.1 (D-glycero-D-manno-heptose 1,7-bisphosphate phosphatase); SDN21081.1 (Histidinol phosphatase); SDN21134.1 (Biopolymer transport protein TolQ); lptD (LPS-assembly protein); SDN21163.1 (Cell division and transport-associated protein TolR (TC 2.C.1.2.1)); SDN21194.1 (TonB family C-terminal domain-containing protein); SDN21221.1 (TolB protein); pal (Peptidoglycan-associated lipoprotein); SDN21272.1 (Nitroreductase); SDN34482.1 (Heptosyltransferase-2); SDN21294.1 (Hypothetical protein); SDN21351.1 (Protein of unknown function); kdsA (2-dehydro-3-deoxyphosphooctonate aldolase (KDO 8-P synthase)); SDN22390.1 (3-deoxy-D-manno-octulosonate 8-phosphate phosphatase (KDO 8-P phosphat); SDN22449.1 (OstA-like protein); lpxC (UDP-3-O-[3-hydroxymyristoyl] N-acetylglucosamine deacetylase); bamD (Beta-barrel assembly machine subunit BamD); hldD (ADP-L-glycero-D-manno-heptose 6-epimerase); SDN67262.1 (TPR repeat-containing protein); lpxK (lipid-A-disaccharide kinase); gmhA (D-sedoheptulose 7-phosphate isomerase); SDN67020.1 (Lipoprotein-releasing system permease protein); lolD (Lipoprotein-releasing system ATP-binding protein); bamA (Beta-barrel assembly machine subunit BamA); SDN67104.1 (Periplasmic chaperone for outer membrane proteins Skp); lpxD (UDP-3-O-[3-hydroxymyristoyl] glucosamine N-acyltransferase); fabZ (3-hydroxyacyl-[acyl-carrier-protein] dehydratase); lpxA (acyl-[acyl-carrier-protein]--UDP-N- acetylglucosamine O-acyltransferas); SDN67235.1 (Hypothetical protein); SDN69741.1 (Outer membrane lipoprotein carrier protein); SDN70699.1 (rfaE bifunctional protein, domain II); SDN73751.1 (rfaE bifunctional protein, domain I); SDN73927.1 (Arabinose-5-phosphate isomerase); rnhB (RNase HII); SDN78810.1 (ADP-heptose:LPS heptosyltransferase); SDN80078.1 (ADP-heptose:LPS heptosyltransferase); SDN90184.1 (lipid-A-disaccharide synthase); SDN96681.1 (Heptosyltransferase-2) -> Lipopolysaccharide biosynthesis, and Membrane organization
SDN27952.1 (KDO2-lipid IV(A) lauroyltransferase); SDN27991.1 (Hypothetical protein); kdsB (3-deoxy-manno-octulosonate cytidylyltransferase (CMP-KDO synthetase)); SDN20771.1 (3-deoxy-D-manno-octulosonic-acid transferase); SDN21012.1 (ADP-heptose:LPS heptosyltransferase); SDN21052.1 (D-glycero-D-manno-heptose 1,7-bisphosphate phosphatase); lptD (LPS-assembly protein); SDN34482.1 (Heptosyltransferase-2); kdsA (2-dehydro-3-deoxyphosphooctonate aldolase (KDO 8-P synthase)); SDN22390.1 (3-deoxy-D-manno-octulosonate 8-phosphate phosphatase (KDO 8-P phosphat); SDN22449.1 (OstA-like protein); lpxC (UDP-3-O-[3-hydroxymyristoyl] N-acetylglucosamine deacetylase); bamD (Beta-barrel assembly machine subunit BamD); hldD (ADP-L-glycero-D-manno-heptose 6-epimerase); SDN67262.1 (TPR repeat-containing protein); lpxK (lipid-A-disaccharide kinase); gmhA (D-sedoheptulose 7-phosphate isomerase); SDN67020.1 (Lipoprotein-releasing system permease protein); lolD (Lipoprotein-releasing system ATP-binding protein); bamA (Beta-barrel assembly machine subunit BamA); SDN67104.1 (Periplasmic chaperone for outer membrane proteins Skp); lpxD (UDP-3-O-[3-hydroxymyristoyl] glucosamine N-acyltransferase); fabZ (3-hydroxyacyl-[acyl-carrier-protein] dehydratase); lpxA (acyl-[acyl-carrier-protein]--UDP-N- acetylglucosamine O-acyltransferas); SDN67235.1 (Hypothetical protein); SDN69741.1 (Outer membrane lipoprotein carrier protein); SDN70699.1 (rfaE bifunctional protein, domain II); SDN73751.1 (rfaE bifunctional protein, domain I); SDN73927.1 (Arabinose-5-phosphate isomerase); rnhB (RNase HII); SDN78810.1 (ADP-heptose:LPS heptosyltransferase); SDN80078.1 (ADP-heptose:LPS heptosyltransferase); SDN90184.1 (lipid-A-disaccharide synthase); SDN96681.1 (Heptosyltransferase-2) -> Lipopolysaccharide biosynthesis, and Membrane organization
SDN27952.1 (KDO2-lipid IV(A) lauroyltransferase); SDN27991.1 (Hypothetical protein); kdsB (3-deoxy-manno-octulosonate cytidylyltransferase (CMP-KDO synthetase)); SDN20771.1 (3-deoxy-D-manno-octulosonic-acid transferase); lptD (LPS-assembly protein); kdsA (2-dehydro-3-deoxyphosphooctonate aldolase (KDO 8-P synthase)); SDN22390.1 (3-deoxy-D-manno-octulosonate 8-phosphate phosphatase (KDO 8-P phosphat); SDN22449.1 (OstA-like protein); lpxC (UDP-3-O-[3-hydroxymyristoyl] N-acetylglucosamine deacetylase); bamD (Beta-barrel assembly machine subunit BamD); SDN67262.1 (TPR repeat-containing protein); lpxK (lipid-A-disaccharide kinase); SDN67020.1 (Lipoprotein-releasing system permease protein); lolD (Lipoprotein-releasing system ATP-binding protein); bamA (Beta-barrel assembly machine subunit BamA); SDN67104.1 (Periplasmic chaperone for outer membrane proteins Skp); lpxD (UDP-3-O-[3-hydroxymyristoyl] glucosamine N-acyltransferase); fabZ (3-hydroxyacyl-[acyl-carrier-protein] dehydratase); lpxA (acyl-[acyl-carrier-protein]--UDP-N- acetylglucosamine O-acyltransferas); SDN67235.1 (Hypothetical protein); SDN69741.1 (Outer membrane lipoprotein carrier protein); SDN73927.1 (Arabinose-5-phosphate isomerase); rnhB (RNase HII); SDN90184.1 (lipid-A-disaccharide synthase) -> Mixed, incl. Oligosaccharide metabolic process, and Membrane organization
SDN27952.1 (KDO2-lipid IV(A) lauroyltransferase); SDN27991.1 (Hypothetical protein); kdsB (3-deoxy-manno-octulosonate cytidylyltransferase (CMP-KDO synthetase)); SDN20771.1 (3-deoxy-D-manno-octulosonic-acid transferase); kdsA (2-dehydro-3-deoxyphosphooctonate aldolase (KDO 8-P synthase)); SDN22390.1 (3-deoxy-D-manno-octulosonate 8-phosphate phosphatase (KDO 8-P phosphat); lpxC (UDP-3-O-[3-hydroxymyristoyl] N-acetylglucosamine deacetylase); SDN67262.1 (TPR repeat-containing protein); lpxK (lipid-A-disaccharide kinase); SDN67104.1 (Periplasmic chaperone for outer membrane proteins Skp); lpxD (UDP-3-O-[3-hydroxymyristoyl] glucosamine N-acyltransferase); fabZ (3-hydroxyacyl-[acyl-carrier-protein] dehydratase); lpxA (acyl-[acyl-carrier-protein]--UDP-N- acetylglucosamine O-acyltransferas); SDN67235.1 (Hypothetical protein); SDN73927.1 (Arabinose-5-phosphate isomerase); rnhB (RNase HII); SDN90184.1 (lipid-A-disaccharide synthase) -> Mixed, incl. Oligosaccharide metabolic process, and Lipopolysaccharide biosynthesis
lpxC (UDP-3-O-[3-hydroxymyristoyl] N-acetylglucosamine deacetylase); lpxD (UDP-3-O-[3-hydroxymyristoyl] glucosamine N-acyltransferase); fabZ (3-hydroxyacyl-[acyl-carrier-protein] dehydratase); lpxA (acyl-[acyl-carrier-protein]--UDP-N- acetylglucosamine O-acyltransferas); SDN67235.1 (Hypothetical protein) -> Lipid A biosynthesis
kdsB (3-deoxy-manno-octulosonate cytidylyltransferase (CMP-KDO synthetase)); SDN20771.1 (3-deoxy-D-manno-octulosonic-acid transferase); kdsA (2-dehydro-3-deoxyphosphooctonate aldolase (KDO 8-P synthase)); SDN22390.1 (3-deoxy-D-manno-octulosonate 8-phosphate phosphatase (KDO 8-P phosphat); lpxK (lipid-A-disaccharide kinase); SDN73927.1 (Arabinose-5-phosphate isomerase) -> Lipopolysaccharide biosynthesis, and SIS domain
lptD (LPS-assembly protein); SDN22449.1 (OstA-like protein); bamD (Beta-barrel assembly machine subunit BamD); SDN67020.1 (Lipoprotein-releasing system permease protein); lolD (Lipoprotein-releasing system ATP-binding protein); bamA (Beta-barrel assembly machine subunit BamA); SDN69741.1 (Outer membrane lipoprotein carrier protein) -> Membrane assembly, and Lipoprotein localization
SDN21012.1 (ADP-heptose:LPS heptosyltransferase); SDN21052.1 (D-glycero-D-manno-heptose 1,7-bisphosphate phosphatase); SDN34482.1 (Heptosyltransferase-2); hldD (ADP-L-glycero-D-manno-heptose 6-epimerase); gmhA (D-sedoheptulose 7-phosphate isomerase); SDN70699.1 (rfaE bifunctional protein, domain II); SDN73751.1 (rfaE bifunctional protein, domain I); SDN78810.1 (ADP-heptose:LPS heptosyltransferase); SDN80078.1 (ADP-heptose:LPS heptosyltransferase); SDN96681.1 (Heptosyltransferase-2) -> Glycosyl transferase, family 9, and Carbohydrate metabolism
SDN21052.1 (D-glycero-D-manno-heptose 1,7-bisphosphate phosphatase); SDN34482.1 (Heptosyltransferase-2); gmhA (D-sedoheptulose 7-phosphate isomerase); SDN70699.1 (rfaE bifunctional protein, domain II); SDN73751.1 (rfaE bifunctional protein, domain I) -> Carbohydrate metabolism, and Phosphomethylpyrimidine kinase
SDN21134.1 (Biopolymer transport protein TolQ); SDN21163.1 (Cell division and transport-associated protein TolR (TC 2.C.1.2.1)); SDN21194.1 (TonB family C-terminal domain-containing protein); SDN21221.1 (TolB protein); pal (Peptidoglycan-associated lipoprotein) -> Mixed, incl. Protein import, and Outer membrane protein, bacterial
SDN26253.1 (FAD/FMN-containing dehydrogenase); SDN21322.1 (Cytochrome bd-I ubiquinol oxidase subunit 1 apoprotein); SDN45113.1 (L-glutamine synthetase); SDN45724.1 (MerR HTH family regulatory protein); SDN49681.1 (Formate dehydrogenase major subunit); SDN49714.1 (Formate dehydrogenase major subunit); SDN49747.1 (Formate dehydrogenase iron-sulfur subunit); SDN51690.1 (Sulfide dehydrogenase (flavoprotein) subunit SudA); SDN60149.1 (NADPH-dependent 2,4-dienoyl-CoA reductase, sulfur reductase); SDN66363.1 (Fe-S oxidoreductase); SDN70510.1 (Fe-S-cluster-containing dehydrogenase component); SDN70537.1 (Ni/Fe-hydrogenase 2 integral membrane subunit HybB); SDN70570.1 (Class III cytochrome C family protein); SDN70599.1 (Octaheme c-type cytochrome, tetrathionate reductase family); SDN71261.1 (Class III cytochrome C family protein); SDN71295.1 (Anaerobic selenocysteine-containing dehydrogenase); SDN71329.1 (Prokaryotic molybdopterin-containing oxidoreductase family, iron-sulfu); SDN71366.1 (Prokaryotic molybdopterin-containing oxidoreductase family, membrane s); SDN74797.1 (Glycolate oxidase); SDN76106.1 (Formylmethanofuran dehydrogenase subunit E); SDN83393.1 (Aspartate aminotransferase); SDN88078.1 (Aldehyde:ferredoxin oxidoreductase); SDN88114.1 (Fe-S-cluster-containing dehydrogenase component); SDN88817.1 (Glyoxylase, beta-lactamase superfamily II); SDN95606.1 (Glutamate synthase domain-containing protein 3); SDN95635.1 (Glutamate synthase (NADPH) GltB1 subunit); SDN95659.1 (Pyridine nucleotide-disulphide oxidoreductase); SDN95686.1 (Carbon-monoxide dehydrogenase iron sulfur subunit); SDN95720.1 (Glutamate synthase domain-containing protein 2); SDN99272.1 (Glycerate dehydrogenase); SDO05884.1 (Monomeric thiosulfate reductase apoprotein); SDO05420.1 (Fe-S-cluster-containing dehydrogenase component); SDO06211.1 (Fe-S-cluster-containing dehydrogenase component); SDO06241.1 (Hypothetical protein) -> Mixed, incl. Glyoxylate and dicarboxylate metabolism, and Anaerobic respiration
SDN49681.1 (Formate dehydrogenase major subunit); SDN49714.1 (Formate dehydrogenase major subunit); SDN49747.1 (Formate dehydrogenase iron-sulfur subunit); SDN70510.1 (Fe-S-cluster-containing dehydrogenase component); SDN70537.1 (Ni/Fe-hydrogenase 2 integral membrane subunit HybB); SDN70570.1 (Class III cytochrome C family protein); SDN70599.1 (Octaheme c-type cytochrome, tetrathionate reductase family); SDN71261.1 (Class III cytochrome C family protein); SDN71295.1 (Anaerobic selenocysteine-containing dehydrogenase); SDN71329.1 (Prokaryotic molybdopterin-containing oxidoreductase family, iron-sulfu); SDN71366.1 (Prokaryotic molybdopterin-containing oxidoreductase family, membrane s); SDN76106.1 (Formylmethanofuran dehydrogenase subunit E); SDN88078.1 (Aldehyde:ferredoxin oxidoreductase); SDN88114.1 (Fe-S-cluster-containing dehydrogenase component); SDO05884.1 (Monomeric thiosulfate reductase apoprotein); SDO05420.1 (Fe-S-cluster-containing dehydrogenase component); SDO06211.1 (Fe-S-cluster-containing dehydrogenase component); SDO06241.1 (Hypothetical protein) -> Anaerobic respiration, and Formate dehydrogenase (NAD+) activity
SDN49681.1 (Formate dehydrogenase major subunit); SDN49714.1 (Formate dehydrogenase major subunit); SDN49747.1 (Formate dehydrogenase iron-sulfur subunit); SDN71261.1 (Class III cytochrome C family protein); SDN71295.1 (Anaerobic selenocysteine-containing dehydrogenase); SDN71329.1 (Prokaryotic molybdopterin-containing oxidoreductase family, iron-sulfu); SDN71366.1 (Prokaryotic molybdopterin-containing oxidoreductase family, membrane s); SDN76106.1 (Formylmethanofuran dehydrogenase subunit E); SDO05884.1 (Monomeric thiosulfate reductase apoprotein); SDO05420.1 (Fe-S-cluster-containing dehydrogenase component); SDO06211.1 (Fe-S-cluster-containing dehydrogenase component); SDO06241.1 (Hypothetical protein) -> Mixed, incl. Molybdopterin cofactor binding, and 4Fe-4S dicluster domain
SDN71261.1 (Class III cytochrome C family protein); SDN71295.1 (Anaerobic selenocysteine-containing dehydrogenase); SDN71329.1 (Prokaryotic molybdopterin-containing oxidoreductase family, iron-sulfu); SDN71366.1 (Prokaryotic molybdopterin-containing oxidoreductase family, membrane s); SDO05884.1 (Monomeric thiosulfate reductase apoprotein); SDO05420.1 (Fe-S-cluster-containing dehydrogenase component) -> Mixed, incl. Molybdopterin oxidoreductase, and Cytochrome c7-like
SDN49681.1 (Formate dehydrogenase major subunit); SDN49714.1 (Formate dehydrogenase major subunit); SDN49747.1 (Formate dehydrogenase iron-sulfur subunit); SDN76106.1 (Formylmethanofuran dehydrogenase subunit E); SDO06211.1 (Fe-S-cluster-containing dehydrogenase component); SDO06241.1 (Hypothetical protein) -> Mixed, incl. Formate dehydrogenase (NAD+) activity, and MoaB/Mog domain
SDN26253.1 (FAD/FMN-containing dehydrogenase); SDN21322.1 (Cytochrome bd-I ubiquinol oxidase subunit 1 apoprotein); SDN45113.1 (L-glutamine synthetase); SDN45724.1 (MerR HTH family regulatory protein); SDN51690.1 (Sulfide dehydrogenase (flavoprotein) subunit SudA); SDN60149.1 (NADPH-dependent 2,4-dienoyl-CoA reductase, sulfur reductase); SDN66363.1 (Fe-S oxidoreductase); SDN74797.1 (Glycolate oxidase); SDN83393.1 (Aspartate aminotransferase); SDN88817.1 (Glyoxylase, beta-lactamase superfamily II); SDN95606.1 (Glutamate synthase domain-containing protein 3); SDN95635.1 (Glutamate synthase (NADPH) GltB1 subunit); SDN95659.1 (Pyridine nucleotide-disulphide oxidoreductase); SDN95686.1 (Carbon-monoxide dehydrogenase iron sulfur subunit); SDN95720.1 (Glutamate synthase domain-containing protein 2); SDN99272.1 (Glycerate dehydrogenase) -> Mixed, incl. Glutamate biosynthetic process, and Glyoxylate and dicarboxylate metabolism
SDN26253.1 (FAD/FMN-containing dehydrogenase); SDN21322.1 (Cytochrome bd-I ubiquinol oxidase subunit 1 apoprotein); SDN60149.1 (NADPH-dependent 2,4-dienoyl-CoA reductase, sulfur reductase); SDN66363.1 (Fe-S oxidoreductase); SDN74797.1 (Glycolate oxidase); SDN83393.1 (Aspartate aminotransferase); SDN88817.1 (Glyoxylase, beta-lactamase superfamily II); SDN99272.1 (Glycerate dehydrogenase) -> Mixed, incl. FAD-linked oxidase, C-terminal, and Cytochrome c7-like
SDN51690.1 (Sulfide dehydrogenase (flavoprotein) subunit SudA); SDN95606.1 (Glutamate synthase domain-containing protein 3); SDN95635.1 (Glutamate synthase (NADPH) GltB1 subunit); SDN95659.1 (Pyridine nucleotide-disulphide oxidoreductase); SDN95686.1 (Carbon-monoxide dehydrogenase iron sulfur subunit); SDN95720.1 (Glutamate synthase domain-containing protein 2) -> Glutamate biosynthetic process, and Glutamine amidotransferase type 2 domain
SDN55816.1 (4Fe-4S dicluster domain-containing protein); SDN55846.1 (NADH-quinone oxidoreductase subunit F); SDN55875.1 (NADH-quinone oxidoreductase subunit E); SDN55908.1 (Fe-S-cluster-containing dehydrogenase component); SDN85542.1 (NAD(P)-dependent iron-only hydrogenase catalytic subunit); SDO00876.1 (Ech hydrogenase subunit D); SDO00906.1 (Ech hydrogenase subunit E); SDO00921.1 (4Fe-4S dicluster domain-containing protein); SDO00800.1 (Ech hydrogenase subunit A); SDO00827.1 (Ech hydrogenase subunit B); SDO00847.1 (Ech hydrogenase subunit C); SDO05390.1 (Hypothetical protein); SDO05686.1 (NADH-quinone oxidoreductase subunit I); nuoH (NADH-quinone oxidoreductase subunit H); nuoD (NADH dehydrogenase subunit D); SDO05784.1 (NADH-quinone oxidoreductase subunit C); nuoB (NADH-quinone oxidoreductase subunit B); SDO05852.1 (NADH-quinone oxidoreductase subunit A); nuoN (NADH-quinone oxidoreductase subunit N); SDO05488.1 (NADH-quinone oxidoreductase subunit M); SDO05520.1 (Multicomponent Na+:H+ antiporter subunit D); SDO05550.1 (Hypothetical protein); SDO05585.1 (Multisubunit sodium/proton antiporter, MrpD subunit); nuoK (NADH-quinone oxidoreductase subunit K); SDO05656.1 (NADH-quinone oxidoreductase subunit J) -> Oxidoreductase activity, acting on NAD(P)H, and Thioredoxin-like [2Fe-2S] ferredoxin
SDO05686.1 (NADH-quinone oxidoreductase subunit I); nuoH (NADH-quinone oxidoreductase subunit H); nuoD (NADH dehydrogenase subunit D); SDO05784.1 (NADH-quinone oxidoreductase subunit C); nuoB (NADH-quinone oxidoreductase subunit B); SDO05852.1 (NADH-quinone oxidoreductase subunit A); nuoN (NADH-quinone oxidoreductase subunit N); SDO05488.1 (NADH-quinone oxidoreductase subunit M); SDO05520.1 (Multicomponent Na+:H+ antiporter subunit D); SDO05585.1 (Multisubunit sodium/proton antiporter, MrpD subunit); nuoK (NADH-quinone oxidoreductase subunit K); SDO05656.1 (NADH-quinone oxidoreductase subunit J) -> Oxidoreductase activity, acting on NAD(P)H, quinone or similar compound as acceptor
nuoH (NADH-quinone oxidoreductase subunit H); nuoD (NADH dehydrogenase subunit D); SDO05784.1 (NADH-quinone oxidoreductase subunit C); nuoB (NADH-quinone oxidoreductase subunit B); SDO05852.1 (NADH-quinone oxidoreductase subunit A); SDO05488.1 (NADH-quinone oxidoreductase subunit M) -> Quinone, and NADH:ubiquinone oxidoreductase, 30kDa subunit
SDN55816.1 (4Fe-4S dicluster domain-containing protein); SDN55846.1 (NADH-quinone oxidoreductase subunit F); SDN55875.1 (NADH-quinone oxidoreductase subunit E); SDN55908.1 (Fe-S-cluster-containing dehydrogenase component); SDN85542.1 (NAD(P)-dependent iron-only hydrogenase catalytic subunit); SDO00876.1 (Ech hydrogenase subunit D); SDO00906.1 (Ech hydrogenase subunit E); SDO00921.1 (4Fe-4S dicluster domain-containing protein); SDO00800.1 (Ech hydrogenase subunit A); SDO00827.1 (Ech hydrogenase subunit B); SDO00847.1 (Ech hydrogenase subunit C) -> Mixed, incl. NADH dehydrogenase (ubiquinone) activity, and Thioredoxin-like [2Fe-2S] ferredoxin
SDO00876.1 (Ech hydrogenase subunit D); SDO00906.1 (Ech hydrogenase subunit E); SDO00921.1 (4Fe-4S dicluster domain-containing protein); SDO00800.1 (Ech hydrogenase subunit A); SDO00827.1 (Ech hydrogenase subunit B); SDO00847.1 (Ech hydrogenase subunit C) -> NADH dehydrogenase (ubiquinone) activity, and NADH dehydrogenase
SDN55816.1 (4Fe-4S dicluster domain-containing protein); SDN55846.1 (NADH-quinone oxidoreductase subunit F); SDN55875.1 (NADH-quinone oxidoreductase subunit E); SDN55908.1 (Fe-S-cluster-containing dehydrogenase component); SDN85542.1 (NAD(P)-dependent iron-only hydrogenase catalytic subunit) -> Thioredoxin-like [2Fe-2S] ferredoxin, and Iron hydrogenase
SDN31437.1 (Hydrogenase maturation protease); SDN31471.1 ([NiFe] hydrogenase large subunit); SDN31497.1 ([NiFe] hydrogenase small subunit); SDN31528.1 (Hydrogenase maturation protease); SDN31561.1 (F420-non-reducing hydrogenase subunit A); SDN31597.1 (F420-non-reducing hydrogenase subunit G); SDN31625.1 (F420-non-reducing hydrogenase subunit D); SDN31664.1 (Heterodisulfide reductase subunit B); SDN31696.1 (Heterodisulfide reductase subunit C); SDN31725.1 (Heterodisulfide reductase, subunit A (polyferredoxin)); SDN31762.1 (NAD(P)-binding Rossmann-like domain-containing protein); SDN59221.1 (Coenzyme F420-reducing hydrogenase, alpha subunit); SDN59257.1 (Coenzyme F420-reducing hydrogenase, gamma subunit); SDN59291.1 (NAD(P)H-flavin reductase); SDN59321.1 (4Fe-4S dicluster domain-containing protein); SDN71558.1 (Heterodisulfide reductase subunit A); SDN83719.1 (Putative adenylylsulfate reductase-associated electron transfer protei); SDN83746.1 (Putative adenylylsulfate reductase-associated electron transfer protei); SDN83773.1 (Putative adenylylsulfate reductase-associated electron transfer protei); SDN85565.1 (Heterodisulfide reductase subunit A); SDN87882.1 (Hydrogenase small subunit); SDN87908.1 (Hydrogenase large subunit); SDN87943.1 (Hydrogenase maturation protease) -> Oxidoreductase activity, acting on hydrogen as donor, and H(2):CoB-CoM heterodisulfide,ferredoxin reductase subunit A-like
SDN31561.1 (F420-non-reducing hydrogenase subunit A); SDN31597.1 (F420-non-reducing hydrogenase subunit G); SDN31625.1 (F420-non-reducing hydrogenase subunit D); SDN31664.1 (Heterodisulfide reductase subunit B); SDN31696.1 (Heterodisulfide reductase subunit C); SDN31725.1 (Heterodisulfide reductase, subunit A (polyferredoxin)); SDN31762.1 (NAD(P)-binding Rossmann-like domain-containing protein); SDN59221.1 (Coenzyme F420-reducing hydrogenase, alpha subunit); SDN59257.1 (Coenzyme F420-reducing hydrogenase, gamma subunit); SDN59291.1 (NAD(P)H-flavin reductase); SDN59321.1 (4Fe-4S dicluster domain-containing protein); SDN71558.1 (Heterodisulfide reductase subunit A); SDN83719.1 (Putative adenylylsulfate reductase-associated electron transfer protei); SDN83746.1 (Putative adenylylsulfate reductase-associated electron transfer protei); SDN83773.1 (Putative adenylylsulfate reductase-associated electron transfer protei); SDN85565.1 (Heterodisulfide reductase subunit A) -> H(2):CoB-CoM heterodisulfide,ferredoxin reductase subunit A-like, and NADH metabolic process
